Organism: Micromonospora inaquosa. Proteins placed by automatic annotation (unreviewed entries).

Sub-pathway: FMN from riboflavin (ATP route)
Step 1 of 1: riboflavin kinase (EC 2.7.1.26); FAD synthase (EC 2.7.7.2). Genes: DLJ59_05580 (A0A3N9WZV1)
  riboflavin + ATP = FMN + ADP + H(+) [RHEA:14357]
  FMN + ATP + H(+) = FAD + diphosphate [RHEA:17237]

Pathway: FMN biosynthesis (cofactor biosynthesis) in Micromonospora inaquosa.
